Organism: Pseudoalteromonas peptidolytica F12-50-A1. Proteins placed by automatic annotation (unreviewed entries).

Sub-pathway: CoA from (R)-pantothenate
Step 1 of 5: pantothenate kinase (EC 2.7.1.33). Genes: coaX (PPEP_a3221, A0A8I0MYD0)
  (R)-pantothenate + ATP = (R)-4'-phosphopantothenate + ADP + H(+) [RHEA:16373]
Step 3 of 5: phosphopantothenoylcysteine decarboxylase (EC 4.1.1.36); phosphopantothenate--cysteine ligase (CTP) (EC 6.3.2.5). Genes: dfp (PPEP_a2679, A0A8I0MTG8)
  N-[(R)-4-phosphopantothenoyl]-L-cysteine + H(+) = (R)-4'-phosphopantetheine + CO2 [RHEA:16793]
  (R)-4'-phosphopantothenate + L-cysteine + CTP = N-[(R)-4-phosphopantothenoyl]-L-cysteine + CMP + diphosphate + H(+) [RHEA:19397]
Step 4 of 5: pantetheine-phosphate adenylyltransferase (EC 2.7.7.3). Genes: coaD (PPEP_a3395, A0A8I0MSL5)
  (R)-4'-phosphopantetheine + ATP + H(+) = 3'-dephospho-CoA + diphosphate [RHEA:19801]
Step 5 of 5: dephospho-CoA kinase (EC 2.7.1.24). Genes: coaE (PPEP_a2086, A0A8I0T5P1)
  3'-dephospho-CoA + ATP = ADP + CoA + H(+) [RHEA:18245]

Pathway: coenzyme A biosynthesis (cofactor biosynthesis) in Pseudoalteromonas peptidolytica F12-50-A1.
